L-methionine biosynthesis via de novo pathway in Roseospira visakhapatnamensis

Class: Amino-acid biosynthesis. Proteins placed by automatic annotation (unreviewed entries).

Sub-pathway: L-homocysteine from O-succinyl-L-homoserine
Step 1 of 1. Genes: metZ (GGD89_001304, A0A7W6W9Q7)
  O-succinyl-L-homoserine + hydrogen sulfide = L-homocysteine + succinate [RHEA:27826]

Sub-pathway: L-homoserine from L-aspartate
Step 1 of 3: aspartate kinase (EC 2.7.2.4). Genes: GGD89_001239 (A0A7W6RC28)
  L-aspartate + ATP = 4-phospho-L-aspartate + ADP [RHEA:23776]
Step 2 of 3: aspartate-semialdehyde dehydrogenase (EC 1.2.1.11). Genes: asd (GGD89_001802, A0A7W6RE06)
  L-aspartate 4-semialdehyde + phosphate + NADP(+) = 4-phospho-L-aspartate + NADPH + H(+) [RHEA:24284]

Sub-pathway: L-methionine from L-homocysteine (MetH route)
Step 1 of 1: methionine synthase (EC 2.1.1.13). Genes: GGD89_001035 (A0A7W6W9F0)
  (6S)-5-methyl-5,6,7,8-tetrahydrofolate + L-homocysteine = (6S)-5,6,7,8-tetrahydrofolate + L-methionine [RHEA:11172]

Sub-pathway: O-acetyl-L-homoserine from L-homoserine
Step 1 of 1: homoserine O-acetyltransferase (EC 2.3.1.31). Genes: metXA (GGD89_003014, A0A7W6RGD4)
  L-homoserine + acetyl-CoA = O-acetyl-L-homoserine + CoA [RHEA:13701]

Not placed at a step:
Other members. Genes: GGD89_003299 (A0A7W6RFS8)
